Galactose metabolism in Nonomuraea diastatica

Class: Carbohydrate metabolism. Proteins placed by automatic annotation (unreviewed entries).

Member: galactokinase (EC 2.7.1.6). Genes: galK (E1294_14945, A0A4R4WUM4)
  alpha-D-galactose + ATP = alpha-D-galactose 1-phosphate + ADP + H(+) [RHEA:13553]
Member: UDP-glucose--hexose-1-phosphate uridylyltransferase (EC 2.7.7.12). Genes: galT (E1294_40640, A0A4R4WIT0)
  alpha-D-galactose 1-phosphate + UDP-alpha-D-glucose = alpha-D-glucose 1-phosphate + UDP-alpha-D-galactose [RHEA:13989]
Member: UDP-glucose 4-epimerase (EC 5.1.3.2). Genes: galE (E1294_33575, A0A4R4WAF8), galE (E1294_03665, A0A4R4X4D0)
  UDP-alpha-D-glucose = UDP-alpha-D-galactose [RHEA:22168]
